D-gluconate degradation in Sinosuthora webbiana

Class: Carbohydrate acid metabolism. Proteins placed by automatic annotation (unreviewed entries).

Member: gluconokinase (EC 2.7.1.12). Genes: Idnk (SINWEB_R14990, A0A7K4TQ85)
  D-gluconate + ATP = 6-phospho-D-gluconate + ADP + H(+) [RHEA:19433]
